One subsystem of KBase model GCF_000012345.1, a genome-scale metabolic model of Candidatus Pelagibacter ubique HTCC1062: 5 reactions and 9 genes.
The model file names no subsystems; reactions are grouped by the subsystem or pathway that their identifiers have in BiGG, VMH, KEGG or MetaCyc, so a group may be only a fragment of its pathway.

reaction | equation | compartment | EC | gene rule | PMID
3-Oxopropanoate:NAD+ oxidoreductase (decarboxylating, CoA-acetylating) | NAD + CoA + 3-Oxopropanoate <=> NADH + CO2 + Acetyl-CoA | cytosol | 1.2.1.18, 1.2.1.27 | SAR11_RS01200 | -
L-Alanine:3-oxopropanoate aminotransferase | L-Alanine + 3-Oxopropanoate <=> Pyruvate + beta-Alanine | cytosol | 2.6.1.18 | aptA [SAR11_RS04070] | -
3-aminopropanal:NAD+ oxidoreductase | NADH + 2 H+ + beta-Alanine <=> H2O + NAD + 3-Aminopropanal | cytosol | 1.2.1.-, 1.2.1.19, 1.2.1.3 | adh [SAR11_RS03810] and SAR11_RS04010 and SAR11_RS04325 and SAR11_RS06725 | -
(R)-Pantoate:beta-alanine ligase (AMP-forming) | ATP + beta-Alanine + Pantoate => PPi + AMP + 2 H+ + PAN | cytosol | 6.3.2.1 | panC [SAR11_RS05440] | -
3-Hydroxypropionyl-CoA hydro-lyase | 3-Hydroxypropanoyl-CoA <=> H2O + Acrylyl-CoA | cytosol | 4.2.1.116, 4.2.1.17 | SAR11_RS06675 and SAR11_RS06315 | -

Subsystem: beta-Alanine metabolism